# DNA replication - Paraglaciecola psychrophila
KEGG pathway gps03030
Organism: Paraglaciecola psychrophila (Prokaryotes > Bacteria > other Gammaproteobacteria > Paraglaciecola)
Genes are placed on KEGG's reference pathway by orthology. The organism may not use every step.
Class: Genetic Information Processing > Replication and repair

A complex network of interacting proteins and enzymes is required for DNA replication. Generally, DNA replication follows a multistep enzymatic pathway. At the DNA replication fork, a DNA helicase (DnaB or MCM complex) precedes the DNA synthetic machinery and unwinds the duplex parental DNA in cooperation with the SSB or RPA. On the leading strand, replication occurs continuously in a 5 to 3 direction, whereas on the lagging strand, DNA replication occurs discontinuously by synthesis and joining of short Okazaki fragments. In prokaryotes, the leading strand replication apparatus consists of a DNA polymerase (pol III core), a sliding clamp (beta), and a clamp loader (gamma delta complex). The DNA primase (DnaG) is needed to form RNA primers. Normally, during replication of the lagging-strand DNA template, an RNA primer is removed either by an RNase H or by the 5 to 3 exonuclease activity of DNA pol I, and the DNA ligase joins the Okazaki fragments. In eukaryotes, three DNA polymerases (alpha, delta, and epsilon) have been identified. DNA primase forms a permanent complex with DNA polymerase alpha. PCNA and RFC function as a clamp and a clamp loader. FEN 1 and RNase H1 remove the RNA from the Okazaki fragments and DNA ligase I joins the DNA.

Genes:
C427_0347: exonuclease [K02342; EC 2.7.7.7]
C427_2730: DNA polymerase III subunit epsilon [K02342; EC 2.7.7.7]
C427_3402: exonuclase [K02342; EC 2.7.7.7]
C427_4088: DNA polymerase III subunit alpha [K02337; EC 2.7.7.7]
C427_1808: hypothetical protein [K02343; EC 2.7.7.7]
C427_2812: hypothetical protein [K02341; EC 2.7.7.7]
C427_3475: DNA polymerase III subunit delta [K02340; EC 2.7.7.7]
C427_0736: DNA-directed DNA polymerase [K02339; EC 2.7.7.7]
C427_0002: DNA polymerase III subunit beta [K02338; EC 2.7.7.7]
C427_5264: replicative DNA helicase [K02314; EC 5.6.2.3]
C427_1003: DNA primase [K02316; EC 2.7.7.101]
C427_5290: single-strand binding protein [K03111]
C427_1129: hypothetical protein [K03469; EC 3.1.26.4]
rnhA (C427_2729): ribonuclease H [K03469; EC 3.1.26.4]
C427_4089: Ribonuclease H [K03470; EC 3.1.26.4]
C427_0013: DNA polymerase I [K02335; EC 2.7.7.7]
C427_3058: NAD-dependent DNA ligase [K01972; EC 6.5.1.2]
